Lipoprotein biosynthesis (N-acyl transfer) in Albidovulum inexpectatum

Class: Protein modification. Proteins placed by automatic annotation (unreviewed entries).

Member: apolipoprotein N-acyltransferase (EC 2.3.1.269). Genes: lnt (LV82_00290, A0A2S5JLN4)
  N-terminal S-1,2-diacyl-sn-glyceryl-L-cysteinyl-[lipoprotein] + a glycerophospholipid = N-acyl-S-1,2-diacyl-sn-glyceryl-L-cysteinyl-[lipoprotein] + a 2-acyl-sn-glycero-3-phospholipid + H(+) [RHEA:48228]
